Organism: Hordeum vulgare
Source: MapMan bin assignment (PLAZA 5.0)

Genes assigned to this bin (1):
- Horvu_MOREX_2H01G401000

MapMan bin: Cell cycle organisation > mitosis and meiosis > sister chromatid separation > cohesin loading > SCC2-SCC4 adherin complex > adherin (SCC4)
Identifier: 13.3.4.2.1.2
Parent bin: Cell cycle organisation > mitosis and meiosis > sister chromatid separation > cohesin loading > SCC2-SCC4 adherin complex
